One subsystem of AGORA2 Corynebacteriumruchotii NCTC10254, a genome-scale metabolic model of Corynebacteriumruchotii NCTC10254, version 2.01: 10 reactions and 10 genes.
Reactions are grouped by the subsystem they have in other AGORA2 strains.

1. aldehyde dehydrogenase (aminoacetaldehyde, nad[c]), EC 1.2.1.3
   Aminoacetaldehyde + H2O + NAD+ ⇌ Glycine + 2 H+ + NADH  (cytoplasm)
   Genes: DR045_RS02880

2. Acetyl-CoA:carbon-dioxide ligase (ADP-forming), EC 6.4.1.2
   Acetyl-CoA + Carboxybiotin-carboxyl-carrier protein → Holocarboxylase (biotin covalent bound to Lys residue of apoC) + Malonyl-CoA  (cytoplasm)
   Genes: DR045_RS10525 and DR045_RS10525

3. 2-Oxogluterate synthase, EC 1.2.4.2, 1.8.1.4, 2.3.1.61
   CO2 + NADH + Succinyl-CoA → 2-Oxoglutarate + CoA + NAD+  (cytoplasm)
   Genes: DR045_RS11620 or DR045_RS11620

4. L-Lactate dehydrogenase, irreversible
   2 Ferricytochrome c + L-lactate → 2 Ferrocytochrome C + 2 H+ + Pyruvate  (cytoplasm)
   Genes: DR045_RS03885 or DR045_RS00450 or DR045_RS03585

5. L-Lactate dehydrogenase (ubiquinone), EC 1.1.2.3
   L-lactate + Ubiquinone-8 → Pyruvate + Ubiquinol-8  (cytoplasm)
   Genes: DR045_RS03585 or DR045_RS03885 or DR045_RS00450

6. L-Lactate dehydrogenase (menaquinone), EC 1.1.2.3
   L-lactate + Menaquinone 8 → Menaquinol 8 + Pyruvate  (cytoplasm)
   Genes: DR045_RS03585 or DR045_RS03885 or DR045_RS00450

7. phosphoenolpyruvate carboxylase, reversible, EC 4.1.1.31
   H+ + Oxaloacetate + phosphate ⇌ CO2 + H2O + Phosphoenolpyruvate  (cytoplasm)
   Genes: DR045_RS08120

8. phosphotransacetylase, EC 2.3.1.8
   Acetyl-CoA + phosphate ⇌ Acetyl phosphate + CoA  (cytoplasm)
   Genes: DR045_RS07390

9. acetate kinase, EC 2.7.2.1
   Acetate + ATP ⇌ Acetyl phosphate + ADP  (cytoplasm)
   Genes: DR045_RS07385

10. acylphosphatase (2), EC 3.6.1.7
   Acetyl phosphate + H2O → Acetate + H+ + phosphate  (cytoplasm)
   Genes: DR045_RS05130

Genes: DR045_RS02880, DR045_RS10525, DR045_RS07385, DR045_RS05130, DR045_RS11620, DR045_RS03885, DR045_RS00450, DR045_RS03585, DR045_RS08120, DR045_RS07390

Subsystem: Pyruvate metabolism